Organism: Capsicum annuum
Source: MapMan bin assignment (PLAZA 5.0)

Genes assigned to this bin (3):
- CAN.G7.21
- CAN.G1191.1
- CAN.G585.35

MapMan bin: Amino acid metabolism > biosynthesis > glutamate family > histidine > ribose-phosphate diphosphokinase
Identifier: 4.1.1.2.1
Parent bin: Amino acid metabolism > biosynthesis > glutamate family > histidine
